# Larp1
Organism: Rattus norvegicus (translated from human by orthology)
Identifier: A0A8I6GJC3

Regulation collected from pathway and interaction resources:
1. A6J4J4 acts on Larp1 [SPIKE; PMID 17525332]
2. Akt1 (RAC-alpha serine/threonine-protein kinase) inhibits Larp1 [SIGNOR, iPTMnet; PMID 28650797]
3. Cdk2 activates Larp1 [HPRD, PhosphoSite, SIGNOR, iPTMnet, phosphoELM; PMID 34449924]
4. Myc (Myc proto-oncogene protein) activates Larp1 [SPIKE; PMID 17093053]
5. Signalling regulators without a cited paper, each activates Larp1: Gsk3a, Pak4, Prkaca, Prkcz [PhosphoNetworks, Wang]
6. Signalling regulators without a cited paper, each acts on Larp1: Mapk1 [iPTMnet]; Mtor [HPRD, PhosphoSite, iPTMnet, phosphoELM]
7. Binding partners, no direction known: A0A8I5ZSP3 [HINT, IntAct; PMID 35271311, 36931259]; Ywhab [DOMINO, HINT, HPRD, IntAct, SPIKE; PMID 15324660, 17353931, 24255178, 35271311, 36931259, 17145710]; Ywhag [DOMINO, HINT, HPRD, IntAct, SPIKE; PMID 15324660, 17353931, 35271311, 36931259, 17145710]; Ywhaq [DOMINO, HINT, HPRD, IntAct, SPIKE; PMID 15324660, 17353931, 35271311, 36931259, 17145710]; Ywhaz [DOMINO, HINT, HPRD, IntAct, SPIKE; PMID 15324660, 15161933, 17353931, 35271311, 36931259, 17145710]